A KEGG organism pathway
Organism: Pyricularia grisea (Eukaryotes > Fungi > Ascomycetes > Sordariomycetes)
Genes are placed on KEGG's reference pathway by orthology. The organism may not use every step.

[Reactions]
  2-Aminoethylphosphonate => CMP-2-aminoethylphosphonate. CTP + 2-Aminoethylphosphonate <=> Diphosphate + CMP-2-aminoethylphosphonate (R04247, EC 2.7.7.14). Catalysed by ethanolamine-phosphate cytidylyltransferase: PgNI_08318.
  CMP-2-aminoethylphosphonate => Diacylglyceryl-2-aminoethylphosphonate. CMP-2-aminoethylphosphonate + 1,2-Diacyl-sn-glycerol <=> CMP + Diacylglyceryl-2-aminoethylphosphonate (R04920, EC 2.7.8.1). Catalysed by ethanolaminephosphotransferase: PgNI_10791, PgNI_00303.
  N-Trimethyl-2-aminoethylphosphonate => CMP-N-trimethyl-2-aminoethylphosphonate. CTP + N-Trimethyl-2-aminoethylphosphonate <=> Diphosphate + CMP-N-trimethyl-2-aminoethylphosphonate (R02590, EC 2.7.7.15). Catalysed by choline-phosphate cytidylyltransferase: PgNI_08243.

This pathway is Phosphonate and phosphinate metabolism - Pyricularia grisea.
KEGG pathway pgri00440
Class: Metabolism > Metabolism of other amino acids
